Selenocysteinyl-tRNA(Sec) biosynthesis in Paludibacterium purpuratum

Class: Aminoacyl-tRNA biosynthesis. Proteins placed by automatic annotation (unreviewed entries).

Sub-pathway: L-seryl-tRNA(Sec) from L-serine and tRNA(Sec)
Step 1 of 1: serine--tRNA ligase (EC 6.1.1.11). Genes: serS (DFP86_109114, A0A4R7B4U3)
  tRNA(Ser) + L-serine + ATP = L-seryl-tRNA(Ser) + AMP + diphosphate + H(+) [RHEA:12292]
  tRNA(Sec) + L-serine + ATP = L-seryl-tRNA(Sec) + AMP + diphosphate + H(+) [RHEA:42580]
